adenosine ribonucleotides de novo biosynthesis

Organism: Thellungiella parvula
Source: TparvulaCyc enzyme list, placed on PMN pathways by enzyme name (computationally predicted pathway/genome database)

Identifier: PWY-7219
Pathway class: Purine Riboucleotide De Novo Biosynthesis
Part of: superpathway of purine nucleotides de novo biosynthesis I; superpathway of adenosine nucleotides de novo biosynthesis I
Linked pathways: IMP -> Inosine-5'-phosphate Biosynthesis; L-aspartate -> L-aspartate biosynthesis; ADP -> ATP biosynthesis -> adenosine deoxyribonucleotides de novo biosynthesis I
Evidence in the reference record: experimental

Summary (from the reference record of this pathway):
The first purine nucleotide that is synthesized de novo is IMP (IMP). IMP is converted to adenylo-succinate by the enzyme adenylosuccinate synthetase, and the later is converted to the first adenosine nucleotide, AMP (AMP), by the action of adenylosuccinate lyase. AMP is phosphorylated to ADP and subsequently to ATP. The first reaction is catalyzed by adenylate kinase. Reactions that convert ADP to ATP are numerous and found in multiple pathways, including fueling pathways such as anaerobic respiration, TCA-cycle based aerobic respiration, fermentation, and glycolysis. However, a major source for this conversion is the ATP synthase complex, which is membrane bound and utilizes the proton gradient across membranes to phosphorylate ADP. This is the reaction depicted in this pathway. ADP can also be converted to the deoxy form. In bacterial systems genetic studies indicate that the majority of de novo purine biosynthetic genes are unlinked but may act as a single unit of regulation controlled by the `purR' repressor protein [PMID 2404765].

Reaction steps:
1. L-aspartate + IMP + GTP => adenylosuccinate + phosphate + GDP + 2 H+ (EC 6.3.4.4; ADENYLOSUCCINATE-SYNTHASE-RXN)
   enzyme: adenylosuccinate synthetase, encoded by TP5G05000
2. adenylosuccinate => AMP + fumarate (EC 4.3.2.2; AMPSYN-RXN)
   enzyme: adenylosuccinate lyase, encoded by TP7G15590
3. ATP + AMP <=> 2 ADP (EC 2.7.4.3; ADENYL-KIN-RXN)
   enzyme: adenylate kinase, encoded by TP6G21950, TP4G19570, TP4G21580, TP7G07210, TP7G07220, TP1G09720, TP2G07280, TP2G18340, TP2G26490, TP_UN0015_014, TP_UN0018_009, TP3G00240, TP_UN0050_002, TP6G12520

Genes (16): TP5G05000, TP7G15590, TP6G21950, TP4G19570, TP4G21580, TP7G07210, TP7G07220, TP1G09720, TP2G07280, TP2G18340, TP2G26490, TP_UN0015_014, TP_UN0018_009, TP3G00240, TP_UN0050_002, TP6G12520
